324558 targets
Arabidopsis lyrata, PlantRegMap

Method: promoter motif matches that lie in conserved elements or pass the FunTFBS conservation filter

Targets with a functional binding site (FunTFBS) (64):
941201, 919812, 485457, 485244, 914231, 486463, 928039, 481961, 950719, 946914, 937965, 495120, 487621, 921722, 477747, 493537, 932232, 901385, 943996, 907557, 472079, 492552, 338031, 892021, 473169,
926796, 314757, 478681, 926783, 924173, 335696, 477537, 489336, 482506, 488219, 495856, 477942, 474670, 493148, 484037, 488177, 944834, 495562, 476544, 896857, 950114, 924834, 940980, 486656, 315469,
950941, 489848, 916276, 907950, 937743, 480086, 481566, 330245, 487623, 484810, 492313, 489502, 473256, 926713

Targets with a motif in a conserved element (178):
943671, 491390, 944559, 495739, 927555, 488878, 491580, 473094, 946985, 472641, 471036, 473821, 343891, 493188, 936765, 493518, 920029, 344080, 482098, 312926, 490837, 472662, 351658, 471638, 888385,
927098, 940786, 492601, 477600, 327250, 319208, 901222, 314503, 486397, 325538, 938226, 491944, 493874, 477565, 351649, 935239, 477947, 496513, 928513, 473197, 910785, 484722, 934245, 487319, 488708,
947013, 906916, 488161, 487770, 490626, 907619, 931869, 931623, 926380, 493573, 494150, 904265, 484723, 891002, 941626, 479892, 487766, 914217, 482690, 484689, 902422, 941770, 476701, 321055, 488435,
471923, 921348, 477938, 488555, 319376, 903586, 939208, 357601, 483329, 941538, 477656, 348692, 912012, 484876, 933555, 495448, 483761, 471298, 492450, 888546, 489050, 937036, 332090, 913850, 471034,
928124, 359026, 930902, 473890, 935291, 474677, 932712, 493092, 946421, 923657, 926066, 951545, 896392, 480607, 495533, 488253, 328472, 483101, 906268, 939735, 942583, 483982, 904771, 907079, 470603,
494550, 480365, 482208, 917090, 478179, 478064, 918566, 328078, 939331, 920739, 315447, 488280, 479525, 487087, 478460, 487456, 326948, 317360, 909785, 928750, 477819, 488074, 895844, 495398, 929021,
483663, 321237, 479387, 495433, 482901, 483491, 934902, 358193, 480173, 486924, 903316, 497379, 900167, 923232, 347231, 927821, 495659, 496706, 892752, 327857, 358942, 324883, 312925, 908919, 479217,
477563, 918552, 935175
